Organism: Leishmania mexicana MHOM/GT/2001/U1103. Proteins placed by automatic annotation (unreviewed entries).

Member: gluconokinase (EC 2.7.1.12). Genes: LMXM_28_1095 (E9AZS7)
  D-gluconate + ATP = 6-phospho-D-gluconate + ADP + H(+) [RHEA:19433]

Pathway: D-gluconate degradation (carbohydrate acid metabolism) in Leishmania mexicana MHOM/GT/2001/U1103.
